Gut microbiome atlas model msp_0400: Peptidoglycan biosynthesis
Organism: unclassified Ruminococcaceae (metagenomic species pangenome msp_0400)
11 reactions.
The model file names no subsystems; reactions are grouped by the subsystem or pathway that their identifiers have in BiGG, VMH, KEGG or MetaCyc, so a group may be only a fragment of its pathway.

reaction | equation | compartment | EC | gene rule | PMID
UDP-N-acetylmuramoyl-L-alanyl-D-glutamyl-L-lysine:alanyl-D-alanine | ATP + Ala-Ala + UDP-N-acetylmuramoyl-L-alanyl-D-glutamyl-L-lysine -> ADP + Phosphate + H+ + UDP-N-acetylmuramoyl-L-alanyl-D-glutamyl-L-lysyl-D-alanyl-D-alanine | cytosol | 6.3.2.10 | - | -
UDP-N-acetylmuramoyl-L-alanyl-D-glutamyl-L-lysine:alanyl-D-alanine | ATP + Ala-Ala + UDP-N-acetylmuramoyl-L-alanyl-gamma-D-glutamyl-L-lysine -> ADP + Phosphate + H+ + UDPMurAc(oyl-L-Ala-D-gamma-Glu-L-Lys-D-Ala-D-Ala) | cytosol | 6.3.2.10 | - | -
UDPMurAc(oyl-L-Ala-D-gamma-Glu-L-Lys-D-Ala-D-Ala):undecaprenyl- | Undecaprenylphosphate + UDPMurAc(oyl-L-Ala-D-gamma-Glu-L-Lys-D-Ala-D-Ala) <-> UMP + MurAc(oyl-L-Ala-D-gamma-Glu-L-Lys-D-Ala-D-Ala)-diphospho- undecaprenol | cytosol | 2.7.8.13 | - | -
UDPMurAc(oyl-L-Ala-D-gamma-Glu-L-Lys-D-Ala-D-Ala):undecaprenyl- | Undecaprenylphosphate + UDP-N-acetylmuramoyl-L-alanyl-D-glutamyl-6-carboxy-L-lysyl-D-alanyl- D-alanine <-> UMP + Undecaprenyl-diphospho-N-acetylmuramoyl-L-alanyl-D-glutamyl-meso-2-6-diaminopimeloyl-D-alanyl-D-alanine | cytosol | 2.7.8.13 | - | -
UDP-N-acetylglucosamine-N-acetylmuramyl-(pentapeptide)pyrophosphoryl-undecaprenol N-acetylglucosamine transferase | UDP-N-acetylglucosamine + Undecaprenyl-diphospho-N-acetylmuramoyl-L-alanyl-D-glutamyl-meso-2-6-diaminopimeloyl-D-alanyl-D-alanine <-> UDP + Undecaprenyl-diphospho-N-acetylmuramoyl--N-acetylglucosamine-L-ala-D-glu-meso-2-6-diaminopimeloyl-D-ala-D-ala | cytosol | 2.4.1.227 | - | -
UDP-N-acetylglucosamine-N-acetylmuramyl-(pentapeptide)pyrophosphoryl-undecaprenol N-acetylglucosamine transferase | UDP-N-acetylglucosamine + MurAc(oyl-L-Ala-D-gamma-Glu-L-Lys-D-Ala-D-Ala)-diphospho- undecaprenol <-> UDP + Undecaprenyl-diphospho-N-acetylmuramoyl-(N-acetylglucosamine)-L-alanyl-gamma-D-glutamyl-L-lysyl-D-alanyl-D-alanine | cytosol | 2.4.1.227 | - | -
Undecaprenyl-diphospho-N-acetylmuramoyl-(N-acetylglucosamine)- | ATP + NH3 + Undecaprenyl-diphospho-N-acetylmuramoyl-(N-acetylglucosamine)-L-alanyl-gamma-D-glutamyl-L-lysyl-D-alanyl-D-alanine -> ADP + Phosphate + H+ + Undecaprenyl-diphospho-N-acetylmuramoyl-(N-acetylglucosamine)-L-alanyl-D-isoglutaminyl-L-lysyl-D-alanyl-D-alanine | cytosol | 6.3.1.2 | - | -
glycyl-tRNA:undecaprenyl-diphospho-N-acetylmuramoyl-(N-acetylglucosamine)-L-alanyl-D-isoglutaminyl-L-lysyl-D-alanyl-D-alanine N6-glycyltransferase | Undecaprenyl-diphospho-N-acetylmuramoyl-(N-acetylglucosamine)-L-alanyl-D-isoglutaminyl-L-lysyl-D-alanyl-D-alanine + Glycyl-tRNA(Gly) <-> tRNA(Gly) + Und-PP-MurNAc-(GlcNAc)-L-Ala-D-isoglutaminyl-L-Lys-(Gly)-D-Ala-D-Ala | cytosol | 2.3.2.- | - | -
L-alanyl-tRNA:undecaprenyl-diphospho-N-acetylmuramoyl-(N-acetylglucosamine)-L-alanyl-gamma-D-glutamyl-L-lysyl-D-alanyl-D-alanine N6-alanyltransferase | Undecaprenyl-diphospho-N-acetylmuramoyl-(N-acetylglucosamine)-L-alanyl-gamma-D-glutamyl-L-lysyl-D-alanyl-D-alanine + L-Alanyl-tRNA <-> tRNA(Ala) + Undecaprenyl-diphospho-N-acetylmuramoyl-(N-acetylglucosamine)-L-alanyl-gamma-D-glutamyl-L-lysyl-(L-alanyl)-D-alanyl-D-alanine | cytosol | 2.3.2.10 | - | -
ATP:undecaprenol phosphotransferase | ATP + Undecaprenol -> ADP + Undecaprenylphosphate | cytosol | 2.7.1.66 | - | -
Undecaprenyl-diphosphate phosphohydrolase | H2O + Bactoprenyl diphosphate -> Phosphate + H+ + Undecaprenylphosphate | cytosol | 3.6.1.27 | - | -